# Cadherin signaling - Etheostoma spectabile (orangethroat darter)
KEGG pathway esp04519
Organism: Etheostoma spectabile (orangethroat darter) (Eukaryotes > Animals > Fishes > other Teleostei)
The steps and any description are KEGG's general ones. This genome's genes are matched to them by orthology.

## Interactions and regulation (reference wiring, genes placed by orthology)
  Key: -> activation, -| inhibition, => induced expression, =| repressed expression, --- binding, -+- dissociation, ..> indirect effect, -/- lost interaction, ... state change.
  the complex of wasf1 + abi2b/116686209 [ABI2] + brk1 + nckap1l/nckap1 + cyfip1/cyfip2 -> arpc5b group (arpc5b, arpc4, arpc3, arpc1b, arpc1a, actr2, arpc2, 116699669 [ARPC5], 116687761 [ARPC4], zgc:86896, 116673892 [ACTR3], 116697845 [ACTR3], zgc:101810)
  arpc5b group -> actb1/actb2/116689954 [ACTB_G1]
  wnt4 group (wnt4, wnt4b, wnt1, wnt2, wnt3, wnt3a, wnt5b, wnt5a, wnt6b, wnt7ba, wnt7aa, wnt7bb, wnt8b, wnt10b, wnt10a, wnt11, wnt9a, wnt9b, 116687943 [WNT2], 116692445 [WNT2], 116692898 [WNT7], 116696949 [WNT8], 116696950 [WNT8]) -> the complex of lrp5 + fzd9b group (fzd9b, fzd10, fzd2, fzd8a, fzd5, fzd3a, fzd1, fzd4, fzd6, 116699522 [FZD5_8], 116692314 [FZD3], 116698117 [FZD1_7])
  the complex of lrp5 + fzd9b group -> dvl2/dvl1a/dvl3b
  dvl2/dvl1a/dvl3b -| the complex of gsk3ba + axin1 group (axin1, axin2, 116697227 [AXIN1], 116702032 [AXIN2]) + apc2
  cdh2 group (cdh2, cdh5, cdh7a, cdh11, cdh15, cdh16, cdh17, cdh26.1, cdh23, cdh22, 116695487 [CDH2], 116671930 [CDH10], 116671945 [CDH12], 116699633 [CDH12], 116676313 [CDH1], 116696602 [CDH1]) -+- ctnnd1/ctnnd2a/116698939 [CTNND2]; ctnnb1/116701310 [CTNNB1]
  ctnnd1/ctnnd2a/116698939 [CTNND2] -> vav3 group (vav3, vav2, vav1, 116698498 [VAV])
  ctnnd1/ctnnd2a/116698939 [CTNND2] -| rhoca group (rhoca, rhoaa, rhoab, 116687703 [RHOA], 116692455 [RHOA])
  vav3 group -> cdc42 group (cdc42, cdc42l, 116692170 [CDC42], 116701833 [CDC42]); rac1 group (rac1, rac1b, rac2, rac3b, 116704619 [RAC3])
  rhoca group -> rock1/rock2a/116705871 [ROCK2]
  rock1/rock2a/116705871 [ROCK2] -> ikbkb group (ikbkb, ikbkg, 116670894 [IKBKA], 116705198 [IKBKA]) (indirect effect)
  ikbkb group -> nfkbiab/116706183 [NFKBIA] (phosphorylation)
  nfkbiab/116706183 [NFKBIA] -+- rela
  ctnnb1/116701310 [CTNNB1] -> ctnnb1/116701310 [CTNNB1] (indirect effect)
  ctnnb1/116701310 [CTNNB1] -+- ctnna1/ctnna2
  ctnnb1/116701310 [CTNNB1] -> the complex of lef1 group (lef1, tcf7, tcf7l2, 116679407 [TCF7], 116685754 [TCF7L1], 116686075 [TCF7L1]) + ep300a group (ep300a, crebbpb, ep300b, crebbpa)
  ctnna1/ctnna2 -| ikbkb group
  gsk3ba -| ctnnb1/116701310 [CTNNB1] (phosphorylation)
  axin1 group -> the complex of gsk3ba + apc2 + 116670683 [CSNK1A]/116685986 [CSNK1A]
  ptk2bb/116673744 [PTK2B] -| rac1 group
  ptk2bb/116673744 [PTK2B] -| gsk3ba (phosphorylation)
  rac1 group -> wasf1
  116671186 [PPP1R1B] -| ppp1cab group (ppp1cab, ppp1cc, ppp1caa, 116669662 [PPP1C], 116679804 [PPP1C], 116689305 [PPP1C], 116706431 [PPP1C], 116707200 [PPP1C])
  cdh2 group --- ctnnb1/116701310 [CTNNB1]; jupa/jupb; ctnnd1/ctnnd2a/116698939 [CTNND2]
  cdh2 group -> egfra/erbb2; fgfr1a/116687052 [FGFR1]; met; flt4/kdr; igf1rb/igf1ra; pdgfra/pdgfrb
  ctnnd1/ctnnd2a/116698939 [CTNND2] -> arhgap35a/arhgap35b
  arhgap35a/arhgap35b -| rhoca group
  jupa/jupb --- ctnna1/ctnna2
  ctnna1/ctnna2 --- wtip/limd1a/ajuba; actb1/actb2/116689954 [ACTB_G1]; afdnb group (afdnb, afdna, tjp1a, tjp1b, actn1, actn4, 116669990 [FMN1], 116671183 [VCL], 116705377 [VCL])
  ctnna1/ctnna2 -> the complex of wwc1 + nf2a/nf2b
  wtip/limd1a/ajuba -> the complex of tead1b group (tead1b, tead3b, tead3a, tead4, 116686711 [TEAD]) + yap1/116700031 [YAP1] (indirect effect)
  wtip/limd1a/ajuba -| the complex of lats2/lats1 + 116704684 [MOB1]
  the complex of lats2/lats1 + 116704684 [MOB1] -| the complex of tead1b group + yap1/116700031 [YAP1] (phosphorylation)
  afdnb group --- actb1/actb2/116689954 [ACTB_G1]
  ctnnb1/116701310 [CTNNB1] --- ctnna1/ctnna2
  wwc1 -> the complex of lats2/lats1 + 116704684 [MOB1]
  nf2a/nf2b -> the complex of sav1 + stk3
  the complex of sav1 + stk3 -> lats2/lats1 (phosphorylation)
  pcdh11/116669481 [PCDHD1]/116696428 [PCDHD1] -| ppp1cab group; ctnnb1/116701310 [CTNNB1]
  pcdh18b/pcdh19/si:ch73-233f7.1 -> the complex of gsk3ba + apc2 + 116670683 [CSNK1A]/116685986 [CSNK1A] (indirect effect)
  pcdh18b/si:ch73-233f7.1 -> taok2b group (taok2b, taok1a, taok3a, taok1b, 116679431 [TAO], 116703002 [TAO])
  pcdh18b/si:ch73-233f7.1 --- cdh2/cdh11/116695487 [CDH2]
  mapk11 group (mapk11, mapk14b, mapk14a, mapk13, mapk12a, 116673224 [P38], zgc:171775) -> the complex of cdh2/116695487 [CDH2] + pcdh18b/si:ch73-233f7.1 + taok2b group
  egfra/erbb2 -> rras2 group (rras2, rras, mrasa, hrasb, kras, zgc:55558) (indirect effect)
  rras2 group -> raf1a
  raf1a -> map2k1 group (map2k1, map2k2a, 116699426 [MAP2K2], 116699428 [MAP2K2]) (phosphorylation)
  map2k1 group -> mapk1/mapk3 (phosphorylation)
  pcdh18b/si:ch73-233f7.1 --- cdh2/116695487 [CDH2]; the complex of wasf1 + abi2b/116686209 [ABI2] + brk1 + nckap1l/nckap1 + cyfip1/cyfip2
  the complex of wasf1 + abi2b/116686209 [ABI2] + brk1 + nckap1l/nckap1 + cyfip1/cyfip2 -> arpc5b group
  actb1/actb2/116689954 [ACTB_G1] -> cdh2/116695487 [CDH2]; gabra1 group (gabra1, gabrb1, gabrb3, gabrb2a, gabrb2b, gabrd, gabrg1, gabrg3, gabrg2, gabrzb, gabrb4, 116674208 [GABRB], 116674210 [GABRG], 116686742 [GABRP]) (indirect effect)
  pcdh18b/pcdh19/si:ch73-233f7.1 --- gabra1 group; the complex of wasf1 + abi2b/116686209 [ABI2] + brk1 + nckap1l/nckap1 + cyfip1/cyfip2
  erbin -| shoc2
  shoc2 -> rras2 group
  pkp1a/116687880 [PKP1] -| the complex of ywhaq group (ywhaq, ywhaba, ywhae1, ywhag2, ywhag1, 116690652 [YWHAB_Q_Z], 116693179 [YWHAB_Q_Z], 116702182 [YWHAB_Q_Z], 116700739 [YWHAE]) + yap1/116700031 [YAP1]
  pkp2 -> yap1/116700031 [YAP1] (indirect effect)
  pcdh15/116671265 [PCDH15] --- cdh23
  cdh23 --- ush1c/ush1ga
  ush1c/ush1ga --- myo1d group (myo1d, myo1c, myo1ha, myo1ea, myo1f, myo1b, myo1ca, myo1g, myo7ab)
  cdh23 --- pcdh15/116671265 [PCDH15]
  pcdh15/116671265 [PCDH15] --- the complex of lhfpl6 group (lhfpl6, lhfpl3, lhfpl5a, lhfpl4a, lhfpl5b, lhfpl2a, 116689210 [LHFPL], 116694207 [LHFPL]) + tmie + tmc1 group (tmc1, tmc4, tmc5, tmc3, tmc2a, tmc6b, tmc8, 116674656 [TMC], 116702562 [TMC], 116706975 [TMC]) + cib2
  wnt4 group -> the complex of lrp5 + fzd9b group
  the complex of lrp5 + fzd9b group -> ctnnb1/116701310 [CTNNB1] (indirect effect)
  ctnnb1/116701310 [CTNNB1] -> the complex of lef1 group + ep300a group
  dsc2l --- the complex of pkp3a group (pkp3a, pkp1a, pkp2, 116686019 [PKP3], 116687880 [PKP1]) + 116699170 [DSP] + jupa/jupb
  dsc2l -> gja1b; scn3b group (scn3b, scn1ba, scn1bb, scn2b, scn4ba, scn4bb, si:ch211-225p5.8, 116698674 [SCN5A]) (indirect effect)
  the complex of pkp3a group + 116699170 [DSP] + jupa/jupb --- krt1-c5 group (krt1-c5, krt18a.1, krt97, krt94, krt98, krt5, krt8, vimr1, vimr2, vim, 116674144 [KRT1], 116677352 [KRT1], 116677354 [KRT1], 116677355 [KRT1], 116677356 [KRT1], 116688226 [KRT1], 116691888 [KRT1], 116700581 [KRT1], 116702168 [KRT1], 116702196 [KRT1], 116703159 [KRT1], 116703160 [KRT1], si:ch211-243g18.2, 116674142 [KRT2], 116687847 [KRT2], 116687848 [KRT2], 116687849 [KRT2], si:dkey-222f2.1, 116693168 [KRT2])
  jupa/jupb -| ctnnb1/116701310 [CTNNB1]
  celsr3/celsr2/celsr1a --- the complex of celsr3/celsr2/celsr1a + vangl2 group (vangl2, 116673821 [VANGL], 116697936 [VANGL], 116707471 [VANGL])
  fat3a group (fat3a, fat1a, fat2, fat3b) --- rereb/rerea; abi2b group (abi2b, nckap1l, nckap1, cyfip1, cyfip2, brk1, wasf1, 116686209 [ABI2]); evla group (evla, evlb, enah, vaspb, 116673147 [VASP])
  vangl2 group -> prickle2b group (prickle2b, prickle3, prickle1a, 116673389 [PRICKLE], 116693157 [PRICKLE])
  wnt5b/wnt5a/wnt11 -> the complex of celsr3/celsr2/celsr1a + fzd9b group
  the complex of celsr3/celsr2/celsr1a + fzd9b group -> the complex of dvl2/dvl1a/dvl3b + ankrd6a/ankrd6b
  the complex of dvl2/dvl1a/dvl3b + ankrd6a/ankrd6b -> daam1a/daam2/daam1b
  the complex of dvl2/dvl1a/dvl3b + ankrd6a/ankrd6b -> rac1 group (indirect effect)
  daam1a/daam2/daam1b -+- rhoca group
  rhoca group -> mapk9 group (mapk9, mapk10, mapk8a, 116671539 [JNK]) (indirect effect)
  rac1 group -> mapk9 group (indirect effect)

## Genes
  116687943: wingless-type MMTV integration site family, member 2 [K00182]
  116692445: wingless-type MMTV integration site family, member 2 [K00182]
  wnt2 (116693773): wingless-type MMTV integration site family, member 2 [K00182]
  wnt3 (116670842): wingless-type MMTV integration site family, member 3 [K00312]
  wnt3a (116699621): protein Wnt-3a [K00312]
  wnt4 (116688287): protein Wnt-4 [K00408]
  wnt4b (116691272): wingless-type MMTV integration site family, member 4 [K00408]
  wnt5b (116672852): wingless-type MMTV integration site family, member 5 [K00444]
  wnt5a (116692246): protein Wnt-5a [K00444]
  wnt6b (116698144): protein Wnt-6 [K00445]
  wnt7ba (116673110): protein Wnt-7b isoform X1 [K00572]
  wnt7aa (116688495): wingless-type MMTV integration site family, member 7 [K00572]
  116692898: wingless-type MMTV integration site family, member 7 [K00572]
  wnt7bb (116694297): wingless-type MMTV integration site family, member 7 [K00572]
  116696949: wingless-type MMTV integration site family, member 8 [K00714]
  116696950: wingless-type MMTV integration site family, member 8 [K00714]
  wnt8b (116705696): wingless-type MMTV integration site family, member 8 [K00714]
  wnt9a (116699485): protein Wnt-9a [K01064]
  wnt9b (116703279): protein Wnt-9b [K01064]
  wnt10b (116692257): protein Wnt-10b isoform X1 [K01357]
  wnt10a (116698268): LOW QUALITY PROTEIN: protein Wnt-10a [K01357]
  wnt11 (116700768): protein Wnt-11 [K01384]
  apc2 (116679392): adenomatous polyposis coli protein 2 [K02085]
  ctnnb1 (116691343): catenin beta-1 isoform X1 [K02105]
  116701310: catenin beta 1 [K02105]
  116697227: axin 1 [K02157]
  axin1 (116702973): axin-1 isoform X1 [K02157]
  fzd2 (116703120): LOW QUALITY PROTEIN: frizzled-2 [K02235]
  116692314: frizzled 3 [K02329]
  fzd3a (116706170): frizzled-3 isoform X1 [K02329]
  dvl2 (116686343): segment polarity protein dishevelled homolog DVL-2 isoform X1 [K02353]
  dvl1a (116692147): segment polarity protein dishevelled homolog DVL-1 isoform X1 [K02353]
  dvl3b (116698838): segment polarity protein dishevelled homolog DVL-3 [K02353]
  fzd4 (116684336): frizzled-4 [K02354]
  fzd8a (116672032): frizzled-8 [K02375]
  fzd5 (116697594): frizzled 5/8 [K02375]
  116699522: frizzled 5/8 [K02375]
  fzd6 (116690693): frizzled-6 [K02376]
  fzd1 (116690600): frizzled 1/7 [K02432]
  116698117: frizzled 1/7 [K02432]
  116679407: transcription factor 7-like [K02620]
  tcf7 (116700180): transcription factor 7 isoform X1 [K02620]
  hrasb (116694245): GTPase HRas [K02833]
  fzd9b (116684459): frizzled-9 [K02842]
  fzd10 (116689778): frizzled-10 [K02842]
  lrp5 (116694543): low-density lipoprotein receptor-related protein 5 isoform X1 [K03068]
  gsk3ba (116698290): glycogen synthase kinase-3 beta isoform X1 [K03083; EC 2.7.11.26]
  wnt1 (116692258): proto-oncogene Wnt-1 [K03209]
  egfra (116698815): epidermal growth factor receptor [K04361; EC 2.7.10.1]
  116687052: fibroblast growth factor receptor 1-A-like [K04362; EC 2.7.10.1]
  fgfr1a (116690381): fibroblast growth factor receptor 1-A-like isoform X1 [K04362; EC 2.7.10.1]
  pdgfra (116695589): platelet-derived growth factor receptor alpha [K04363; EC 2.7.10.1]
  raf1a (116693071): RAF proto-oncogene serine/threonine-protein kinase isoform X1 [K04366; EC 2.7.11.1]
  map2k1 (116694773): dual specificity mitogen-activated protein kinase kinase 1 [K04368; EC 2.7.12.2]
  map2k2a (116695172): dual specificity mitogen-activated protein kinase kinase 2 [K04369; EC 2.7.12.2]
  116699426: dual specificity mitogen-activated protein kinase kinase 2-like [K04369; EC 2.7.12.2]
  116699428: dual specificity mitogen-activated protein kinase kinase 2-like [K04369; EC 2.7.12.2]
  mapk1 (116690322): mitogen-activated protein kinase 1 [K04371; EC 2.7.11.24]
  mapk3 (116703753): mitogen-activated protein kinase 1-like [K04371; EC 2.7.11.24]
  116702032: axin 2 [K04385]
  axin2 (116702476): axin 2 [K04385]
  rac1 (116670942): ras-related C3 botulinum toxin substrate 1 [K04392]
  rac1b (116702491): ras-related C3 botulinum toxin substrate 1-like [K04392]
  cdc42 (116688288): cell division control protein 42 homolog isoform X1 [K04393]
  cdc42l (116691327): cell division control protein 42 homolog [K04393]
  116692170: cell division control protein 42 homolog isoform X1 [K04393]
  116701833: cell division control protein 42 homolog [K04393]
  stk3 (116701356): serine/threonine-protein kinase 3 [K04412]
  taok2b (116671270): serine/threonine-protein kinase TAO2 isoform X1 [K04429; EC 2.7.11.1]
  116679431: serine/threonine-protein kinase TAO2-like [K04429; EC 2.7.11.1]
  taok1a (116681957): serine/threonine-protein kinase TAO1-like isoform X1 [K04429; EC 2.7.11.1]
  taok3a (116690278): serine/threonine-protein kinase TAO3 isoform X1 [K04429; EC 2.7.11.1]
  taok1b (116700921): serine/threonine-protein kinase TAO1-like isoform X1 [K04429; EC 2.7.11.1]
  116703002: LOW QUALITY PROTEIN: serine/threonine-protein kinase TAO2-like [K04429; EC 2.7.11.1]
  116671539: mitogen-activated protein kinase 8 [K04440; EC 2.7.11.24]
  mapk9 (116697416): mitogen-activated protein kinase 9-like [K04440; EC 2.7.11.24]
  mapk10 (116703876): mitogen-activated protein kinase 10 isoform X1 [K04440; EC 2.7.11.24]
  mapk8a (116705432): mitogen-activated protein kinase 8-like isoform X1 [K04440; EC 2.7.11.24]
  mapk11 (116673128): mitogen-activated protein kinase 11-like isoform X1 [K04441; EC 2.7.11.24]
  116673224: mitogen-activated protein kinase 12-like isoform X1 [K04441; EC 2.7.11.24]
  mapk14b (116687835): mitogen-activated protein kinase 14A isoform X1 [K04441; EC 2.7.11.24]
  zgc:171775 (116691890): mitogen-activated protein kinase 14A-like [K04441; EC 2.7.11.24]
  mapk14a (116692206): mitogen-activated protein kinase 14A-like isoform X1 [K04441; EC 2.7.11.24]
  mapk13 (116693198): mitogen-activated protein kinase 13-like [K04441; EC 2.7.11.24]
  mapk12a (116693572): mitogen-activated protein kinase 12-like [K04441; EC 2.7.11.24]
  116670894: inhibitor of nuclear factor kappa-B kinase subunit alpha-like [K04467; EC 2.7.11.10]
  116705198: inhibitor of nuclear factor kappa-B kinase subunit alpha-like isoform X1 [K04467; EC 2.7.11.10]
  116685754: transcription factor 7-like 1-B isoform X1 [K04490]
  116686075: transcription factor 7-like 1-A isoform X1 [K04490]
  tcf7l2 (116671026): transcription factor 7-like 2 isoform X1 [K04491]
  lef1 (116670487): lymphoid enhancer-binding factor 1 isoform X1 [K04492]
  ep300a (116671068): histone acetyltransferase p300-like isoform X1 [K04498; EC 2.3.1.48]
  crebbpb (116702633): CREB-binding protein isoform X1 [K04498; EC 2.3.1.48]
  ep300b (116702788): histone acetyltransferase p300-like isoform X1 [K04498; EC 2.3.1.48]
  crebbpa (116706615): CREB-binding protein-like isoform X1 [K04498; EC 2.3.1.48]
  psen1 (116686124): presenilin 1 [K04505; EC 3.4.23.-]
  116673821: vang-like [K04510]
  116697936: vang-like [K04510]
  vangl2 (116699403): vang-like protein 2 [K04510]
  116707471: vang-like [K04510]
  116673389: prickle [K04511]
  prickle2b (116688147): prickle-like protein 2 isoform X1 [K04511]
  prickle3 (116692881): prickle planar cell polarity protein 3 isoform X1 [K04511]
  116693157: prickle [K04511]
  prickle1a (116694094): prickle-like protein 1 [K04511]
  daam1a (116669774): disheveled-associated activator of morphogenesis 1 [K04512]
  daam2 (116669891): disheveled-associated activator of morphogenesis 2 isoform X1 [K04512]
  daam1b (116706545): disheveled-associated activator of morphogenesis 1-like isoform X1 [K04512]
  116687703: rho-related GTP-binding protein RhoA-B [K04513]
  rhoca (116688259): rho-related GTP-binding protein RhoA-D isoform X1 [K04513]
  rhoaa (116691940): rho-related GTP-binding protein RhoA-C [K04513]
  rhoab (116692018): rho-related GTP-binding protein RhoA-B-like [K04513]
  116692455: rho-related GTP-binding protein RhoA-C-like isoform X1 [K04513]
  rock1 (116698610): rho-associated protein kinase 1 [K04514; EC 2.7.11.39]
  celsr1a (116672935): cadherin EGF LAG seven-pass G-type receptor 1 isoform X1 [K04600]
  celsr2 (116687669): cadherin EGF LAG seven-pass G-type receptor 2 isoform X1 [K04601]
  celsr3 (116692562): LOW QUALITY PROTEIN: cadherin EGF LAG seven-pass G-type receptor 3 [K04602]
  nfkbiab (116670651): NF-kappa-B inhibitor alpha isoform X1 [K04734]
  116706183: NF-kappa-B inhibitor alpha-like [K04734]
  rela (116707180): putative transcription factor p65 homolog isoform X1 [K04735]
  116698674: sodium channel protein type 4 subunit alpha-like isoform X1 [K04838]
  scn1ba (116691108): sodium channel subunit beta-1-like [K04845]
  si:ch211-225p5.8 (116691183): sodium channel subunit beta-1-like isoform X1 [K04845]
  scn1bb (116701956): sodium channel subunit beta-1-like [K04845]
  scn2b (116683041): voltage-gated sodium channel type II beta [K04846]
  scn3b (116684224): voltage-gated sodium channel type III beta [K04847]
  scn4ba (116682024): sodium channel subunit beta-4 [K04848]
  scn4bb (116700641): sodium channel subunit beta-4-like [K04848]
  erbb2 (116671269): receptor tyrosine-protein kinase erbB-2 isoform X1 [K05083; EC 2.7.10.1]
  igf1rb (116694009): LOW QUALITY PROTEIN: insulin-like growth factor 1 receptor [K05087; EC 2.7.10.1]
  igf1ra (116694654): insulin-like growth factor 1 receptor isoform X1 [K05087; EC 2.7.10.1]
  pdgfrb (116696884): platelet-derived growth factor receptor beta [K05089; EC 2.7.10.1]
  flt4 (116697226): vascular endothelial growth factor receptor 3 isoform X1 [K05097; EC 2.7.10.1]
  kdr (116695590): vascular endothelial growth factor receptor 2 isoform X1 [K05098; EC 2.7.10.1]
  met (116693711): hepatocyte growth factor receptor [K05099; EC 2.7.10.1]
  ryk (116695790): tyrosine-protein kinase RYK isoform X1 [K05128; EC 2.7.10.1]
  gabra1 (116700781): gamma-aminobutyric acid receptor subunit alpha-1-like [K05175]
  gabrb1 (116669779): gamma-aminobutyric acid receptor subunit beta [K05181]
  116674208: gamma-aminobutyric acid receptor subunit beta [K05181]
  gabrb3 (116696055): gamma-aminobutyric acid receptor subunit beta [K05181]
  gabrb2a (116697167): gamma-aminobutyric acid receptor subunit beta [K05181]
  gabrb2b (116700777): gamma-aminobutyric acid receptor subunit beta [K05181]
  gabrd (116692678): gamma-aminobutyric acid receptor subunit delta [K05184]
  gabrg1 (116669799): gamma-aminobutyric acid receptor subunit gamma [K05186]
  116674210: gamma-aminobutyric acid receptor subunit gamma [K05186]
  gabrg3 (116696057): gamma-aminobutyric acid receptor subunit gamma [K05186]
  gabrg2 (116700783): gamma-aminobutyric acid receptor subunit gamma [K05186]
  116686742: gamma-aminobutyric acid receptor subunit pi-like [K05189]
  gabrzb (116705402): gamma-aminobutyric acid receptor subunit pi-like [K05189]
  gabrb4 (116699954): gamma-aminobutyric acid receptor subunit theta [K05192]
  rereb (116688127): arginine-glutamic acid dipeptide repeats protein-like isoform X1 [K05628]
  rerea (116692032): arginine-glutamic acid dipeptide repeats protein isoform X1 [K05628]
  116676313: cadherin 1, type 1, E-cadherin [K05689]
  116696602: cadherin 1, type 1, E-cadherin [K05689]
  ctnnd1 (116695719): catenin (cadherin-associated protein), delta 1 [K05690]
  ctnnd1 (116696318): catenin delta-1 isoform X1 [K05690]
  ctnna1 (116697359): catenin alpha-1 [K05691]
  ctnna2 (116698987): catenin alpha-2 [K05691]
  116689954: actin, non-muscle 6.2 [K05692]
  actb1 (116701733): actin, cytoplasmic 2 [K05692]
  actb2 (116703193): actin, cytoplasmic 1 [K05692]
  actn1 (116670542): alpha-actinin-1 [K05699]
  actn4 (116675778): alpha-actinin-4 isoform X1 [K05699]
  116671183: vinculin isoform X1 [K05700]
  116705377: vinculin-like isoform X1 [K05700]
  tjp1a (116675814): tight junction protein 1 [K05701]
  tjp1b (116693851): tight junction protein 1 [K05701]
  afdnb (116670334): afadin [K05702]
  afdna (116706300): LOW QUALITY PROTEIN: afadin [K05702]
  116691433: LOW QUALITY PROTEIN: focal adhesion kinase 1-like [K05725; EC 2.7.10.2]
  ptk2aa (116701641): focal adhesion kinase 1-like isoform X1 [K05725; EC 2.7.10.2]
  vav3 (116672078): guanine nucleotide exchange factor VAV3 isoform X1 [K05730]
  116698498: guanine nucleotide exchange factor VAV [K05730]
  vav2 (116704092): guanine nucleotide exchange factor VAV2 isoform X1 [K05730]
  vav1 (116707274): proto-oncogene vav isoform X1 [K05730]
  arhgap35a (116678507): rho GTPase-activating protein 35 [K05732]
  arhgap35b (116700588): LOW QUALITY PROTEIN: rho GTPase-activating protein 35-like [K05732]
  enah (116705878): LOW QUALITY PROTEIN: protein enabled homolog [K05746]
  cyfip1 (116696034): cytoplasmic FMR1-interacting protein 1 isoform X1 [K05749]
  cyfip2 (116697371): cytoplasmic FMR1-interacting protein 2 isoform X1 [K05749]
  nckap1l (116687422): nck-associated protein 1-like [K05750]
  nckap1 (116704991): nck-associated protein 1 isoform X1 [K05750]
  abi2b (116674038): abl interactor 2 isoform X1 [K05751]
  116686209: abl interactor 2 [K05751]
  brk1 (116688444): protein BRICK1 [K05752]
  wasf1 (116706015): wiskott-Aldrich syndrome protein family member 1 isoform X1 [K05753]
  arpc5b (116694979): actin-related protein 2/3 complex subunit 5 [K05754]
  116699669: actin-related protein 2/3 complex subunit 5-like [K05754]
  116687761: actin-related protein 2/3 complex subunit 4 [K05755]
  arpc4 (116688418): actin-related protein 2/3 complex subunit 4-like [K05755]
  arpc3 (116704553): actin-related protein 2/3 complex subunit 3 [K05756]
  arpc1b (116695030): actin-related protein 2/3 complex subunit 1B-B-like [K05757]
  arpc1a (116695039): actin-related protein 2/3 complex subunit 1A [K05757]
  zgc:86896 (116702588): actin-related protein 2/3 complex subunit 1A-A-like [K05757]
  arpc2 (116674147): actin-related protein 2/3 complex subunit 2 [K05758]
  116673744: LOW QUALITY PROTEIN: protein-tyrosine kinase 2-beta-like [K05871; EC 2.7.10.2]
  ptk2bb (116706211): protein-tyrosine kinase 2-beta [K05871; EC 2.7.10.2]
  pals1a (116669960): MAGUK p55 subfamily member 5-A-like [K06091]
  pals1b (116706044): MAGUK p55 subfamily member 5 isoform X1 [K06091]
  si:dkey-92j12.5 (116702427): multiple PDZ domain protein [K06095]
  mpdz (116706958): multiple PDZ domain protein isoform X1 [K06095]
  amotl2a (116695789): angiomotin-like protein 2 isoform X1 [K06104]
  116698630: angiomotin like [K06104]
  psenen (116691076): gamma-secretase subunit PEN-2 [K06170]
  ncstn (116699400): nicastrin [K06171]
  aph1b (116692398): gamma-secretase subunit Aph-1b-like [K06172]
  116669662: serine/threonine-protein phosphatase PP1-beta catalytic subunit-like [K06269; EC 3.1.3.16]
  ppp1cab (116671320): serine/threonine-protein phosphatase alpha-2 isoform-like [K06269; EC 3.1.3.16]
  116679804: serine/threonine-protein phosphatase PP1-beta catalytic subunit-like [K06269; EC 3.1.3.16]
  ppp1cc (116686659): serine/threonine-protein phosphatase PP1-gamma catalytic subunit [K06269; EC 3.1.3.16]
  116689305: serine/threonine-protein phosphatase PP1-gamma catalytic subunit A [K06269; EC 3.1.3.16]
  ppp1caa (116702550): serine/threonine-protein phosphatase alpha-2 isoform-like [K06269; EC 3.1.3.16]
  116706431: serine/threonine-protein phosphatase PP1-beta catalytic subunit-like [K06269; EC 3.1.3.16]
  116707200: serine/threonine-protein phosphatase PP1-beta catalytic subunit [K06269; EC 3.1.3.16]
  116673147: vasodilator-stimulated phosphoprotein-like isoform X1 [K06274]
  vaspb (116679987): vasodilator-stimulated phosphoprotein isoform X1 [K06274]
  cdh5 (116705586): cadherin 5, type 2, VE-cadherin [K06533]
  ywhae1 (116674797): 14-3-3 protein epsilon-like isoform X1 [K06630]
  116700739: 14-3-3 protein epsilon isoform X1 [K06630]
  116704684: MOB kinase activator 1B [K06685]
  adam10a (116691941): LOW QUALITY PROTEIN: disintegrin and metalloproteinase domain-containing protein 10 [K06704; EC 3.4.24.81]
  116693868: disintegrin and metalloproteinase domain-containing protein 10-like [K06704; EC 3.4.24.81]
  si:ch1073-396h14.1 (116695127): disintegrin and metalloproteinase domain-containing protein 10-like [K06704; EC 3.4.24.81]
  116695487: cadherin 2, type 1, N-cadherin [K06736]
  cdh2 (116699165): cadherin 2, type 1, N-cadherin [K06736]
  cdh7a (116671924): cadherin 7, type 2 [K06799]
  116671930: cadherin 10, type 2, T2-cadherin [K06802]
  cdh11 (116704995): cadherin 11, type 2, OB-cadherin [K06803]
  116671945: cadherin-12-like [K06804]
  116699633: cadherin-12-like [K06804]
  cdh15 (116689289): cadherin 15, M-cadherin [K06809]
  cdh16 (116695728): cadherin 16, KSP-cadherin [K06810]
  cdh17 (116691624): cadherin 17, LI cadherin [K06811]
  cdh22 (116687733): cadherin 22 [K06812]
  cdh23 (116693344): cadherin-23 isoform X1 [K06813]
  ikbkb (116688937): inhibitor of nuclear factor kappa-B kinase subunit beta [K07209; EC 2.7.11.10]
  ikbkg (116693209): NF-kappa-B essential modulator isoform X1 [K07210]
  gja1b (116706327): gap junction alpha-1 protein [K07372]
  dsc2l (116699277): desmocollin-2-like [K07601]
  116674144: keratin, type I cytoskeletal 18-like isoform X1 [K07604]
  116677352: keratin, type I cytoskeletal 13-like [K07604]
  116677354: keratin, type I cytoskeletal 13-like isoform X1 [K07604]
  116677355: keratin, type I cytoskeletal 13-like [K07604]
  116677356: keratin, type I cytoskeletal 13-like [K07604]
  116688226: keratin, type I cytoskeletal 18-like [K07604]
  krt1-c5 (116689134): keratin, type I cytoskeletal 18-like [K07604]
  krt18a.1 (116691886): keratin, type I cytoskeletal 18-like isoform X1 [K07604]
  116691888: keratin, type I cytoskeletal 18-like [K07604]
  krt97 (116696500): keratin, type I cytoskeletal 13-like [K07604]
  116700581: keratin, type I cytoskeletal 19-like isoform X1 [K07604]
  krt94 (116701121): keratin, type I cytoskeletal 13-like isoform X1 [K07604]
  116702168: keratin, type I cytoskeletal 13-like [K07604]
  krt98 (116702176): keratin, type I cytoskeletal 13-like isoform X1 [K07604]
  116702196: keratin, type I cytoskeletal 13-like [K07604]
  116703159: keratin, type I cytoskeletal 13-like isoform X1 [K07604]
  116703160: keratin, type I cytoskeletal 13-like [K07604]
  si:ch211-243g18.2 (116703902): keratin, type I cytoskeletal 18-like isoform X1 [K07604]
  116674142: LOW QUALITY PROTEIN: keratin, type II cytoskeletal 8-like [K07605]
  116687847: keratin, type II cytoskeletal 8-like isoform X1 [K07605]
  116687848: keratin, type II cytoskeletal 8-like [K07605]
  116687849: keratin, type II cytoskeletal 8-like [K07605]
  si:dkey-222f2.1 (116688439): keratin, type II cytoskeletal 8-like [K07605]
  krt5 (116691882): keratin, type II cytoskeletal cochleal-like [K07605]
  krt8 (116691883): keratin, type II cytoskeletal 8-like [K07605]
  116693168: intermediate filament protein ON3-like [K07605]
  vimr1 (116687432): desmin-like [K07606]
  vimr2 (116696738): non-neuronal cytoplasmic intermediate filament protein-like [K07606]
  vim (116698519): vimentin [K07606]
  kras (116694484): GTPase KRas isoform X1 [K07827]
  zgc:55558 (116703772): GTPase HRas-like [K07827]
  rras2 (116690056): ras-related protein R-Ras2 [K07830]
  rras (116703555): ras-related protein R-Ras [K07830]
  mrasa (116698140): ras-related protein M-Ras [K07831]
  rac2 (116704504): Ras-related C3 botulinum toxin substrate 2 [K07860]
  rac3b (116671546): Ras-related C3 botulinum toxin substrate 3 [K07861]
  116704619: Ras-related C3 botulinum toxin substrate 3 [K07861]
  lats2 (116698179): serine/threonine-protein kinase LATS2 [K08791; EC 2.7.11.1]
  lats1 (116706334): serine/threonine-protein kinase LATS1 isoform X1 [K08791; EC 2.7.11.1]
  116670683: casein kinase I isoform X1 [K08957; EC 2.7.11.1]
  116685986: casein kinase I isoform X1 [K08957; EC 2.7.11.1]
  116686711: transcriptional enhancer factor TEF-1-like [K09448]
  tead1b (116687749): transcriptional enhancer factor TEF-1 isoform X1 [K09448]
  tead3b (116687800): transcriptional enhancer factor TEF-5-like isoform X1 [K09448]
  tead3a (116692447): transcriptional enhancer factor TEF-5-like isoform X1 [K09448]
  tead4 (116694303): transcriptional enhancer factor TEF-3 isoform X1 [K09448]
  jupa (116669636): junction plakoglobin-like [K10056]
  jupb (116702984): junction plakoglobin-like [K10056]
  myo1d (116670818): unconventional myosin-Id [K10356]
  myo1c (116674847): unconventional myosin-Ic isoform X1 [K10356]
  myo1ha (116690120): unconventional myosin-Ih [K10356]
  myo1ea (116691094): unconventional myosin-Ie isoform X1 [K10356]
  myo1f (116694947): unconventional myosin-If-like [K10356]
  myo1b (116697971): unconventional myosin-Ib isoform X1 [K10356]
  myo1ca (116700594): unconventional myosin-Ic-like isoform X1 [K10356]
  myo1g (116701274): unconventional myosin-Ig-like isoform X1 [K10356]
  myo7ab (116700945): unconventional myosin-VIIa isoform X1 [K10359]
  116669990: formin 1 [K10367]
  116699170: LOW QUALITY PROTEIN: desmoplakin-like [K10381]
  116687880: plakophilin 1 [K10387]
  pkp1a (116692431): plakophilin 1 [K10387]
  pkp2 (116673468): plakophilin 2 [K12642]
  erbin (116703862): erbin isoform X1 [K12796]
  116671186: protein phosphatase 1 regulatory subunit 1B-like [K15494]
  ywhaq (116670130): 14-3-3 protein theta [K16197]
  ywhaba (116688004): 14-3-3 protein beta/alpha-1 [K16197]
  116690652: 14-3-3 protein zeta-like [K16197]
  116693179: 14-3-3 protein beta/alpha-1-like [K16197]
  116702182: 14-3-3-like protein [K16197]
  ywhag2 (116679842): 14-3-3 protein gamma-B [K16198]
  ywhag1 (116699943): 14-3-3 protein gamma-1 [K16198]
  116669481: LOW QUALITY PROTEIN: protocadherin-7-like [K16498]
  116696428: protocadherin-1-like [K16498]
  pcdh11 (116696773): protocadherin-11 X-linked-like isoform X1 [K16498]
  pcdh18b (116669833): protocadherin-18 isoform X1 [K16499]
  si:ch73-233f7.1 (116697089): protocadherin-10-like [K16499]
  116671265: protocadherin-15-like isoform X1 [K16500]
  pcdh15 (116705547): protocadherin-15 isoform X1 [K16500]
  fat3a (116675939): protocadherin Fat 3 isoform X1 [K16506]
  fat1a (116694431): protocadherin Fat 1 isoform X1 [K16506]
  fat2 (116696539): protocadherin Fat 2 isoform X1 [K16506]
  fat3b (116701014): protocadherin Fat 3-like isoform X1 [K16506]
  wtip (116688363): LIM domain-containing protein [K16682]
  limd1a (116690441): LIM domain-containing protein [K16682]
  ajuba (116706997): LIM domain-containing protein [K16682]
  nf2a (116690130): merlin [K16684]
  nf2b (116700500): merlin [K16684]
  wwc1 (116700838): protein KIBRA [K16685]
  sav1 (116669720): scaffold protein salvador [K16686]
  yap1 (116682904): transcriptional coactivator YAP1 [K16687]
  116700031: transcriptional coactivator YAP1 [K16687]
  actr2 (116705039): actin-related protein 2 [K17260]
  zgc:101810 (116707305): actin-related protein 2-like [K17260]
  rock2a (116670634): rho-associated protein kinase 2 isoform X1 [K17388; EC 2.7.11.39]
  116705871: rho-associated protein kinase 2-like isoform X1 [K17388; EC 2.7.11.39]
  116673892: actin-related protein 3 [K18584]
  116697845: actin-related protein 3-like [K18584]
  shoc2 (116698293): leucine-rich repeat protein SHOC2 [K19613]
  ankrd6a (116669777): ankyrin repeat domain-containing protein 6 [K21435]
  ankrd6b (116705879): ankyrin repeat domain-containing protein 6 isoform X1 [K21435]
  ush1c (116693924): harmonin isoform X1 [K21877]
  ush1ga (116703341): Usher syndrome type-1G protein isoform X1 [K21878]
  116674656: LOW QUALITY PROTEIN: transmembrane channel-like protein 6 [K21988]
  tmc1 (116686635): transmembrane channel-like protein 1 [K21988]
  tmc4 (116691776): transmembrane channel-like protein 4 [K21988]
  tmc5 (116697008): transmembrane channel-like protein 5 isoform X1 [K21988]
  116702562: transmembrane channel-like protein 6 isoform X1 [K21988]
  tmc3 (116702885): transmembrane channel-like protein 3 [K21988]
  tmc2a (116704377): transmembrane channel-like protein 2 [K21988]
  tmc6b (116704928): transmembrane channel-like protein 6 [K21988]
  tmc8 (116704937): transmembrane channel-like protein 8 [K21988]
  116706975: transmembrane channel-like protein 6 isoform X1 [K21988]
  cdh26.1 (116692221): cadherin 26 [K22658]
  evla (116669591): Ena/VASP-like protein [K23487]
  evlb (116706534): Ena/VASP-like protein [K23487]
  ctnnd2a (116672124): catenin delta-2 [K23491]
  116698939: catenin delta-2 [K23491]
  cib2 (116694787): calcium and integrin-binding family member 2 isoform X1 [K23837]
  lhfpl6 (116672468): LHFPL tetraspan subfamily member 6 protein [K23893]
  lhfpl3 (116673304): LHFPL tetraspan subfamily member 3 protein [K23893]
  lhfpl5a (116687281): LHFPL tetraspan subfamily member 5 protein-like [K23893]
  116689210: LHFPL tetraspan subfamily member 2a protein-like [K23893]
  lhfpl4a (116691897): LHFPL tetraspan subfamily member 4 protein-like [K23893]
  lhfpl5b (116692207): LHFPL tetraspan subfamily member 5 protein-like [K23893]
  116694207: LHFPL tetraspan subfamily member 3 protein-like [K23893]
  lhfpl2a (116704372): LHFPL tetraspan subfamily member 2 protein isoform X1 [K23893]
  tmie (116699761): transmembrane inner ear expressed protein [K23907]
  pcdh19 (116696702): protocadherin-19, delta 2 [K28837]
  116686019: plakophilin 3 [K28841]
  pkp3a (116693866): plakophilin 3 [K28841]
